S-adenosylmethioninamine biosynthesis in Spathaspora passalidarum NRRL Y-27907

Class: Amine and polyamine biosynthesis. Proteins placed by automatic annotation (unreviewed entries).

Other members. Genes: SPAPADRAFT_55532 (G3ANG5)
